Heme O biosynthesis in Mucilaginibacter terrenus

Class: Porphyrin-containing compound metabolism. Proteins placed by automatic annotation (unreviewed entries).

Sub-pathway: heme O from protoheme
Step 1 of 1: heme o synthase (EC 2.5.1.141). Genes: cyoE (DYU05_14000, A0A3E2NQH5)
  heme b + (2E,6E)-farnesyl diphosphate + H2O = Fe(II)-heme o + diphosphate [RHEA:28070]
